MapMan bin: Phytohormone action > salicylic acid > biosynthesis
Species: Aquilegia oxysepala
Database: MapMan bin assignment (PLAZA 5.0)
Identifier: 11.8.1
Parent bin: Phytohormone action > salicylic acid
Child terms with annotated genes: Phytohormone action > salicylic acid > biosynthesis > isochorismate synthase (1)

Phytohormone action > salicylic acid > biosynthesis > isochorismate synthase (1):
Aqoxy3G03280
